ABC transporters - Carassius gibelio (silver crucian carp)
KEGG pathway cgib02010
Organism: Carassius gibelio (silver crucian carp) (Eukaryotes > Animals > Fishes > Cypriniformes)
Projected from a reference pathway through KEGG orthologs, so not all of it need apply to this organism.
Class: Environmental Information Processing > Membrane transport

[Genes]
127934455: cystic fibrosis transmembrane conductance regulator-like [K05031; EC 5.6.1.6]
cftr (127977569): cystic fibrosis transmembrane conductance regulator [K05031; EC 5.6.1.6]
127947493: ATP-binding cassette sub-family C member 8-like [K05032]
abcc8b (127977920): ATP-binding cassette sub-family C member 8 [K05032]
128014210: ATP-binding cassette sub-family C member 8-like isoform X1 [K05032]
127956844: ATP-binding cassette sub-family C member 9-like isoform X1 [K05033]
127975440: ATP-binding cassette sub-family C member 9-like isoform X1 [K05033]
127949061: phospholipid-transporting ATPase ABCA1-like isoform X1 [K05641]
abca7 (127968208): phospholipid-transporting ATPase ABCA1 isoform X1 [K05641]
abca1b (127971332): phospholipid-transporting ATPase ABCA1b [K05641]
abca1a (128020414): phospholipid-transporting ATPase ABCA1a isoform X1 [K05641]
128027637: phospholipid-transporting ATPase ABCA1-like [K05641]
abca2 (127957461): ATP-binding cassette sub-family A member 2 isoform X1 [K05642]
128010826: ATP-binding cassette sub-family A member 2-like isoform X1 [K05642]
abca3b (127953237): phospholipid-transporting ATPase ABCA3 [K05643]
127955670: phospholipid-transporting ATPase ABCA3-like [K05643]
127946093: retinal-specific phospholipid-transporting ATPase ABCA4-like [K05644]
127950359: retinal-specific phospholipid-transporting ATPase ABCA4-like isoform X1 [K05644]
128013140: retinal-specific phospholipid-transporting ATPase ABCA4-like isoform X1 [K05644]
128027192: retinal-specific phospholipid-transporting ATPase ABCA4-like isoform X1 [K05644]
127965521: glucosylceramide transporter ABCA12-like [K05646]
abca12 (128020177): uncharacterized protein LOC128020177 isoform X1 [K05646]
127969356: cholesterol transporter ABCA5-like isoform X1 [K05648]
abca5 (128025474): ATP-binding cassette sub-family A member 5 [K05648]
tap1 (127975187): antigen peptide transporter 1 [K05653; EC 7.4.2.14]
128029986: antigen peptide transporter 1-like isoform X1 [K05653; EC 7.4.2.14]
127979732: antigen peptide transporter 2-like isoform X1 [K05654; EC 7.4.2.14]
127979733: antigen peptide transporter 2-like [K05654; EC 7.4.2.14]
tap2t (128025300): antigen peptide transporter 2 [K05654; EC 7.4.2.14]
abcb8 (127946587): mitochondrial potassium channel ATP-binding subunit isoform X1 [K05655]
127958859: ABC-type oligopeptide transporter ABCB9-like [K05656]
abcb10 (127970769): ATP-binding cassette sub-family B member 10, mitochondrial [K05657]
128026229: ATP-binding cassette sub-family B member 10, mitochondrial-like [K05657]
abcb4 (127975062): ATP-binding cassette, sub-family B (MDR/TAP), member 4 [K05658; EC 7.6.2.2]
128030807: ATP-dependent translocase ABCB1-like isoform X1 [K05658; EC 7.6.2.2]
abcb5 (127975381): ATP-dependent translocase ABCB1 [K05660]
128030886: ATP-dependent translocase ABCB1-like isoform X1 [K05660]
abcb6a (127949299): ATP-binding cassette sub-family B member 6 [K05661]
abcb6b (127964880): ATP-binding cassette sub-family B member 6 isoform X1 [K05661]
127991025: ATP-binding cassette sub-family B member 6-like [K05661]
abcb7 (127970982): iron-sulfur clusters transporter ABCB7, mitochondrial isoform X1 [K05662]
128026866: iron-sulfur clusters transporter ABCB7, mitochondrial-like [K05662]
127965142: bile salt export pump-like [K05664]
abcb11a (128020074): bile salt export pump isoform X1 [K05664]
abcb11b (128022518): bile salt export pump [K05664]
127951352: multidrug resistance-associated protein 1-like isoform X1 [K05665; EC 7.6.2.3]
abcc1 (127951992): multidrug resistance-associated protein 1 isoform X1 [K05665; EC 7.6.2.3]
abcc6b.2 (127951994): multidrug resistance-associated protein 1 [K05665; EC 7.6.2.3]
abcc6a (127959873): multidrug resistance-associated protein 1 [K05665; EC 7.6.2.3]
128015084: multidrug resistance-associated protein 1-like [K05665; EC 7.6.2.3]
127970403: ATP-binding cassette sub-family C member 2-like [K05666]
128026546: ATP-binding cassette sub-family C member 2-like [K05666]
abcc3 (127969039): ATP-binding cassette sub-family C member 3 isoform X1 [K05667]
128013834: ATP-binding cassette sub-family C member 3-like isoform X1 [K05667]
128013835: ATP-binding cassette sub-family C member 3-like [K05667]
128025702: ATP-binding cassette sub-family C member 3-like isoform X1 [K05667]
127934584: ATP-binding cassette sub-family C member 5-like [K05668]
127970955: ATP-binding cassette sub-family C member 5-like [K05668]
abcc5 (127977723): multidrug resistance-associated protein 5 isoform X1 [K05668]
128027370: ATP-binding cassette sub-family C member 5-like [K05668]
abcc13 (128012929): multidrug resistance-associated protein 1 [K05670]
abcc12 (127962453): ATP-binding cassette sub-family C member 12 [K05672]
127959651: ATP-binding cassette sub-family C member 4-like [K05673]
128015357: ATP-binding cassette sub-family C member 4-like [K05673]
abcc10 (128022466): ATP-binding cassette sub-family C member 10 [K05674]
abcd1 (127964201): ATP-binding cassette sub-family D member 1 [K05675; EC 7.6.2.4]
127956543: ATP-binding cassette sub-family D member 2-like [K05676; EC 7.6.2.4]
127972598: ATP-binding cassette sub-family D member 2-like isoform X1 [K05676; EC 7.6.2.4]
127946317: ATP-binding cassette sub-family D member 3-like isoform X1 [K05677; EC 7.6.2.4]
abcd3a (128013235): ATP-binding cassette sub-family D member 3a isoform X1 [K05677; EC 7.6.2.4]
abcd3b (128027235): ATP-binding cassette sub-family D member 3b [K05677; EC 7.6.2.4]
abcd4 (127945927): ATP-binding cassette sub-family D member 4 isoform X1 [K05678; EC 7.6.2.8]
127972537: ATP-binding cassette sub-family G member 1-like [K05679]
128028696: ATP-binding cassette sub-family G member 1 [K05679]
abcg4a (127957128): ATP-binding cassette sub-family G member 4 [K05680]
abcg4b (127972784): ATP-binding cassette sub-family G member 4b [K05680]
128008016: ATP-binding cassette sub-family G member 4-like [K05680]
127944277: broad substrate specificity ATP-binding cassette transporter ABCG2-like isoform X1 [K05681]
abcg2d (127949145): broad substrate specificity ATP-binding cassette transporter ABCG2d [K05681]
abcg2b (127949705): broad substrate specificity ATP-binding cassette transporter ABCG2b [K05681]
abcg2c (127970369): broad substrate specificity ATP-binding cassette transporter ABCG2c isoform X1 [K05681]
128011955: broad substrate specificity ATP-binding cassette transporter ABCG2-like isoform X1 [K05681]
128011957: broad substrate specificity ATP-binding cassette transporter ABCG2-like isoform X1 [K05681]
128011960: broad substrate specificity ATP-binding cassette transporter ABCG2-like [K05681]
128026517: broad substrate specificity ATP-binding cassette transporter ABCG2-like isoform X1 [K05681]
abcg5 (128026315): ATP-binding cassette sub-family G member 5 [K05683]
abcg8 (128026314): ATP-binding cassette sub-family G member 8 isoform X1 [K05684]
